Organism: Tomitella fengzijianii. Proteins placed by automatic annotation (unreviewed entries).

Sub-pathway: glycine from L-serine
Step 1 of 1: glycine hydroxymethyltransferase (EC 2.1.2.1). Genes: glyA (FO059_07075, A0A516X241)
  (6R)-5,10-methylene-5,6,7,8-tetrahydrofolate + glycine + H2O = (6S)-5,6,7,8-tetrahydrofolate + L-serine [RHEA:15481]

Pathway: glycine biosynthesis (amino-acid biosynthesis) in Tomitella fengzijianii.
